A KEGG organism pathway
Organism: Homoserinimonas hongtaonis (Prokaryotes > Bacteria > Actinomycetota > Homoserinimonas)
Derived from the reference map by orthology, which does not show that the pathway is active here.

Reactions
  p-Tolualdehyde => Toluate. p-Tolualdehyde + NADP+ + H2O <=> Toluate + NADPH + H+ (R05289, EC 1.2.1.28). Catalysed by benzaldehyde dehydrogenase (NAD): C2138_10440.
  2-Methylbenzaldehyde => o-Toluate. 2-Methylbenzaldehyde + NADP+ + H2O <=> o-Toluate + NADPH + H+ (R05663, EC 1.2.1.28). Catalysed by benzaldehyde dehydrogenase (NAD): C2138_10440.
  3-Methylbenzaldehyde => m-Methylbenzoate. 3-Methylbenzaldehyde + NADP+ + H2O <=> m-Methylbenzoate + NADPH + H+ (R05664, EC 1.2.1.28). Catalysed by benzaldehyde dehydrogenase (NAD): C2138_10440.
  2-Hydroxy-2,4-pentadienoate => 4-Hydroxy-2-oxopentanoate. 2-Hydroxy-2,4-pentadienoate + H2O <=> 4-Hydroxy-2-oxopentanoate (R02601, EC 4.2.1.80). Catalysed by 2-keto-4-pentenoate hydratase: C2138_13085.
  4-Hydroxy-2-oxopentanoate => Pyruvate + Acetaldehyde. Acetaldehyde + Pyruvate <=> 4-Hydroxy-2-oxopentanoate (R00750, EC 4.1.3.39). Catalysed by 4-hydroxy 2-oxovalerate aldolase: dmpG (C2138_13080).
  Acetaldehyde <=> Acetyl-CoA. Acetaldehyde + CoA + NAD+ <=> Acetyl-CoA + NADH + H+ (R00228, EC 1.2.1.10). Catalysed by acetaldehyde dehydrogenase: C2138_13075.
  4-Methylcatechol => 2-Hydroxy-5-methyl-cis,cis-muconic semialdehyde. 4-Methylcatechol + Oxygen <=> 2-Hydroxy-5-methyl-cis,cis-muconic semialdehyde (R05295, EC 1.13.11.2). Catalysed by catechol 2,3-dioxygenase: C2138_12095, C2138_12830.
  2-Hydroxy-5-methyl-cis,cis-muconate <=> 2-Oxo-5-methyl-cis-muconate (R05389, EC 5.3.2.6). Catalysed by 4-oxalocrotonate tautomerase: C2138_09610.
  2,3-Dihydroxytoluene => 2-Hydroxy-6-keto-2,4-heptadienoate. 2,3-Dihydroxytoluene + Oxygen <=> 2-Hydroxy-6-keto-2,4-heptadienoate (R04089, EC 1.13.11.2). Catalysed by catechol 2,3-dioxygenase: C2138_12095, C2138_12830.

The pathway described above: Xylene degradation - Homoserinimonas hongtaonis
KEGG pathway salc00622
Class: Metabolism > Xenobiotics biodegradation and metabolism
